One subsystem of AGORA2 Sphingomonas paucimobilis HER1398, a genome-scale metabolic model of Sphingomonas paucimobilis HER1398, version 2.01: 17 reactions and 16 genes.

reaction | equation | compartment | EC | gene rule | PMID
Methyltransferase | 5 Methyltetrahydropteroyltri L glutamate + S-Adenosyl-L-homocysteine + H+ <-> S-Adenosyl-L-methionine + Tetrahydropteroyltri L glutamate | cytosol | 2.1.1.- | g.210585.CDS.3671 | -
Adenosylhomocysteinase | S-Adenosyl-L-homocysteine + H2O <-> Adenosine + L-homocysteine | cytosol | 3.3.1.1 | g.210585.CDS.4314 | -
O-Acetyl-L-homoserine acetate-lyase | O-Acetyl-L-homoserine + Reduced thioredoxin + thiosulfate(2-) <-> Acetate + H+ + L-homocysteine + Sulfite + Oxidized thioredoxin | cytosol | 2.5.1.49 | g.210585.CDS.1798 or g.210585.CDS.2219 or g.210585.CDS.76 | -
cysteine synthase (Thiosulfate) | O-Acetyl-L-serine + Reduced thioredoxin + thiosulfate(2-) <-> Acetate + L-cysteine + H+ + Sulfite + Oxidized thioredoxin | cytosol | 2.5.1.47 | g.210585.CDS.1303 or g.210585.CDS.1701 | -
Cysteine Desulfhydrase | L-cysteine + H2O -> Hydrogen sulfide + Ammonium + Pyruvate | cytosol | 4.4.1.1 | g.210585.CDS.1168 | -
O-acetylhomoserine (thiol)-lyase | O-Acetyl-L-homoserine + Hydrogen sulfide -> Acetate + H+ + L-homocysteine | cytosol | 2.5.1.49 | g.210585.CDS.76 or g.210585.CDS.1798 or g.210585.CDS.2219 | -
Cystathionine Beta-Synthase | L-homocysteine + L-serine -> L-cystathionine + H2O | cytosol | 4.2.1.22 | g.210585.CDS.4055 or g.210585.CDS.4055 | -
Cystathionine G-Lyase | L-cystathionine + H2O -> 2-Oxobutanoate + L-cysteine + Ammonium | cytosol | 4.4.1.1 | g.210585.CDS.1168 | -
5 methyltetrahydropteroyltriglutamate homocysteine S methyltransferase | 5 Methyltetrahydropteroyltri L glutamate + L-homocysteine -> L-methionine + Tetrahydropteroyltri L glutamate | cytosol | 2.1.1.14 | g.210585.CDS.3671 | -
Methionine Adenosyltransferase | ATP + H2O + L-methionine -> S-Adenosyl-L-methionine + phosphate + Diphosphate | cytosol | 2.5.1.6 | g.210585.CDS.720 | -
L-methionine-S-oxide reductase, reversible | L-Methionine Sulfoxide + Reduced thioredoxin <-> H2O + L-methionine + Oxidized thioredoxin | cytosol | 1.8.4.13, 1.8.4.14 | g.210585.CDS.4240 | -
cysteine synthase | O-Acetyl-L-serine + Hydrogen sulfide -> Acetate + L-cysteine + H+ | cytosol | 2.5.1.47 | g.210585.CDS.1701 or g.210585.CDS.1303 | -
O-succinylhomoserine lyase (H2S), irreversible | Hydrogen sulfide + O-Succinyl-L-homoserine -> H+ + L-homocysteine + Succinate | cytosol | 4.2.99.9 | g.210585.CDS.76 or g.210585.CDS.2219 or g.210585.CDS.1798 | -
homoserine O-succinyltransferase | L-homoserine + Succinyl-CoA -> CoA + O-Succinyl-L-homoserine | cytosol | 2.3.1.46 | g.210585.CDS.4003 | -
RE3009C | Phosphoadenosine phosphosulfate + Reduced thioredoxin -> 2 H+ + adenosine 3,5-bismonophosphate(4-) + Sulfite + Oxidized thioredoxin | cytosol | - | g.210585.CDS.4040 and g.210585.CDS.4040 | -
Serine acetyltransferase (EC 2.3.1.30) | Acetyl-CoA + L-serine -> O-Acetyl-L-serine + CoA | cytosol | 2.3.1.30 | g.210585.CDS.1310 | -
L-Serine Ammonia-Lyase Ec:4.3.1.17 | L-serine -> Ammonium + Pyruvate | cytosol | 4.3.1.17 | g.210585.CDS.3141 or g.210585.CDS.1306 | -

Genes: g.210585.CDS.3671, g.210585.CDS.4314, g.210585.CDS.76, g.210585.CDS.1798, g.210585.CDS.2219, g.210585.CDS.1168, g.210585.CDS.1701, g.210585.CDS.1303, g.210585.CDS.4055, g.210585.CDS.4003, g.210585.CDS.720, g.210585.CDS.4240, g.210585.CDS.4040, g.210585.CDS.1310, g.210585.CDS.3141, g.210585.CDS.1306

Subsystem: Methionine and cysteine metabolism